Acinetobacter sp. SCLZS86
=========================

Carbohydrate-active enzymes of this genome, by CAZy family (locus or protein name [GenBank protein]).
Taxonomy ID: 2908637
Lineage: cellular organisms; Bacteria; Pseudomonadati; Pseudomonadota; Gammaproteobacteria; Moraxellales; Moraxellaceae; Acinetobacter; unclassified Acinetobacter
Glycoside Hydrolases (GH) in 15 proteins; GlycosylTransferases (GT) in 23 proteins; Carbohydrate Esterases (CE) in 1 proteins; Carbohydrate-Binding Modules (CBM) in 5 proteins

GH3 (1): LZP46_12750 (NagZ) [UIZ57215.1]
GH19 (2): LZP46_00730 [UIZ57722.1]; LZP46_07470 [UIZ58941.1]
GH23 (4): LZP46_04170 [UIZ58318.1]; LZP46_06925 [UIZ58937.1]; LZP46_02545 [UIZ58900.1]; LZP46_04155 [UIZ58315.1]
GH23+CBM50+CBM50+CBM50+CBM50+CBM50+CBM50+CBM50+CBM50 (1): LZP46_10250 [UIZ56774.1]
GH25 (1): LZP46_00945 [UIZ58886.1]
GH103 (2): LZP46_14770 [UIZ57576.1]; LZP46_09660 (MltB) [UIZ56677.1]
GH108 (1): LZP46_01155 [UIZ57796.1]
GH153 (1): LZP46_03960 (PgaB) [UIZ58280.1]
GHnc (2): LZP46_09665 [UIZ56678.1]; LZP46_05160 (MltG) [UIZ58489.1]
GT2 (4): LZP46_00295 [UIZ57646.1]; LZP46_13660 [UIZ57380.1]; LZP46_03950 (PgaC) [UIZ58278.1]; LZP46_12180 [UIZ57114.1]
GT4 (9): LZP46_00330 [UIZ57653.1]; LZP46_12175 [UIZ57113.1]; LZP46_13695 [UIZ57387.1]; LZP46_13680 [UIZ57384.1]; LZP46_02375 [UIZ58009.1]; LZP46_12155 [UIZ57109.1]; LZP46_11995 [UIZ57078.1]; LZP46_00310 [UIZ57649.1]; LZP46_13685 [UIZ57385.1]
GT19 (1): LZP46_08240 (LpxB) [UIZ56417.1]
GT25 (1): LZP46_12165 [UIZ57111.1]
GT28 (1): LZP46_14255 (MurG) [UIZ57485.1]
GT30 (1): LZP46_14140 [UIZ57463.1]
GT32 (1): LZP46_12160 [UIZ57110.1]
GT51 (3): LZP46_13775 (PonA) [UIZ57402.1]; LZP46_09260 (MrcB) [UIZ56607.1]; LZP46_04255 (MtgA) [UIZ58334.1]
GT119 (2): LZP46_08275 (RodA) [UIZ56424.1]; LZP46_01400 (FtsW) [UIZ57840.1]
CE11 (1): LZP46_14225 (LpxC) [UIZ57479.1]
CBM13 (1): LZP46_10420 [UIZ56805.1]
CBM50 (2): LZP46_05410 [UIZ58535.1]; LZP46_00850 [UIZ57744.1]
CBMnc (1): LZP46_06660 [UIZ58757.1]